Path2Models BMID000000142256: Cyanoamino acid metabolism
Organism: Halovivax ruber (strain DSM 18193 / JCM 13892 / XH-70)
10 reactions and 7 genes.
The model assigns no subsystems; reactions are grouped by the KEGG pathway of their KEGG reaction, so a group may be only a fragment of its pathway. Arrows are two-way because the pipeline did not curate directions.

- (6R)-5,10-methylenetetrahydrofolate + H2O + glycine <=> L-serine + (6S)-5,6,7,8-tetrahydrofolate in the intracellular. 5,10-Methylenetetrahydrofolate:glycine hydroxymethyltransferase (EC 2.1.2.1), encoded by glyA [Halru_1783] or gcvT [Halru_1690] or ygfZ [Halru_2539].
- H2O + gamma-Glutamyl-beta-cyanoalanine <=> H(+) + 3-cyano-L-alaninate + L-glutamate in the intracellular. (5-Glutamyl)-peptide:amino-acid 5-glutamyltransferase (EC 2.3.2.2), encoded by HALRU_RS06885 [Halru_1419].
- H2O + gamma-glutamyl-beta-aminopropiononitrile <=> β-aminopropionitrile + L-glutamate in the intracellular. gamma-Glutamyl-beta-aminopropiononitrile amidohydrolase (EC 2.3.2.2), encoded by HALRU_RS06885 [Halru_1419].
- H2O + linamarin <=> beta-D-glucose + 2-hydroxy-2-methylpropanenitrile in the intracellular. RXN-5341.c (EC 3.2.1.21), encoded by HALRU_RS12755 [Halru_2625].
- beta-D-glucose + (2R)-2-hydroxy-2-methylbutanenitrile <=> lotaustralin + H2O in the intracellular. RXN-9674.c (EC 3.2.1.21), encoded by HALRU_RS12755 [Halru_2625].
- H2O + dhurrin <=> beta-D-glucose + (S)-4-hydroxymandelonitrile in the intracellular. RXN-9588.c (EC 3.2.1.-, 3.2.1.21), encoded by HALRU_RS12755 [Halru_2625].
- H2O + (R)-amygdalin <=> (R)-prunasin + D-glucopyranose in the intracellular. amygdalin beta-glucosidase (EC 3.2.1.117, 3.2.1.21), encoded by HALRU_RS12755 [Halru_2625].
- H2O + (R)-prunasin <=> mandelonitrile + D-glucopyranose in the intracellular. (R)-Prunasin beta-D-glucohydrolase (EC 3.2.1.118, 3.2.1.21), encoded by HALRU_RS12755 [Halru_2625].
- NH4(+) + L-aspartate(1-) <=> L-asparagine zwitterion + H2O in the intracellular. L-Asparagine amidohydrolase (EC 3.5.1.1, 3.5.1.38, 3.5.5.4), encoded by HALRU_RS02430 [Halru_0506] or HALRU_RS05520 [Halru_1138].
- H(+) + diphosphate(3-) + AMP + L-asparagine zwitterion <=> NH4(+) + ATP + L-aspartate(1-) in the intracellular. L-aspartate:ammonia ligase (AMP-forming) (EC 6.3.1.1, 6.3.5.4), encoded by HALRU_RS02430 [Halru_0506] or HALRU_RS05520 [Halru_1138].